One subsystem of Gut microbiome atlas model msp_0319, a genome-scale metabolic model of unclassified Clostridiales 5 (metagenomic species pangenome msp_0319): 11 reactions.
The model file names no subsystems; reactions are grouped by the subsystem or pathway that their identifiers have in BiGG, VMH, KEGG or MetaCyc, so a group may be only a fragment of its pathway.

1. 2-Acetolactate pyruvate-lyase (carboxylating), EC 2.2.1.6, 4.1.3.18
   2 Pyruvate + H+ -> CO2 + ALCTT  (cytosol)

2. 2,3-Dihydroxy-3-methylbutanoate:NADP+ oxidoreductase (isomerizing), EC 1.1.1.86
   NADPH + H+ + ALCTT -> NADP + 2,3-Dihydroxy-isovalerate  (cytosol)

3. 2,3-Dihydroxy-3-methylbutanoate hydro-lyase, EC 4.2.1.9
   2,3-Dihydroxy-isovalerate -> H2O + 3-Methyl-2-oxobutanoate  (cytosol)

4. (R)-Pantoate:NADP+ 2-oxidoreductase, EC 1.1.1.169
   NADPH + H+ + 2-Dehydropantoate -> NADP + Pantoate  (cytosol)

5. ATP:pantothenate 4'-phosphotransferase, EC 2.7.1.33, 2.7.1.34
   ATP + Pantetheine -> ADP + Phosphopantetheine  (cytosol)

6. ATP:pantetheine-4'-phosphate adenylyltransferase, EC 2.7.7.3
   ATP + Phosphopantetheine <-> PPi + Dephospho-CoA  (cytosol)

7. ATP:dephospho-CoA 3'-phosphotransferase, EC 2.7.1.24
   ATP + Dephospho-CoA -> ADP + CoA  (cytosol)

8. ATP:pantothenate 4'-phosphotransferase, EC 2.7.1.33
   ATP + N-Pantothenoylcysteine <-> ADP + (R)-4'-Phosphopantothenoyl-L-cysteine  (cytosol)

9. N-[(R)-4'-Phosphopantothenoyl]-L-cysteine carboxy-lyase, EC 4.1.1.36
   H+ + (R)-4'-Phosphopantothenoyl-L-cysteine -> CO2 + Phosphopantetheine  (cytosol)

10. CoA:apo-[acyl-carrier-protein] pantetheinephosphotransferase, EC 2.7.8.7
   CoA + apo-ACP -> Adenosine 3-5-bisphosphate + ACP  (cytosol)

11. ATP:pantothenate 4'-phosphotransferase, EC 2.7.1.33
   ATP + PAN -> ADP + 4-phosphopantothenate  (cytosol)

Subsystem: Pantothenate and CoA biosynthesis